Carbohydrate-active enzymes of one genome, by CAZy family (locus or protein name [GenBank protein]).
Glycoside Hydrolases (GH) in 50 proteins; GlycosylTransferases (GT) in 45 proteins; Carbohydrate Esterases (CE) in 6 proteins; Carbohydrate-Binding Modules (CBM) in 9 proteins

GH1
  BE946_19015 [AQW08020.1]
  BE946_13815 [AQW07091.1]
GH2
  BE946_07530 (LacZ) [AQW05970.1]
  BE946_26240 [AQW09335.1]
  BE946_17415 [AQW07738.1]
GH3
  BE946_22830 [AQW08725.1]
  BE946_03365 [AQW05199.1]
GH4
  BE946_11380 [AQW06666.1]
  BE946_25610 [AQW09219.1]
GH8
  BE946_14980 [AQW07292.1]
GH13
  BE946_14715 [AQW07245.1]
  BE946_27305 [AQW09527.1]
  BE946_24270 [AQW08973.1]
  BE946_10665 [AQW06532.1]
GH23
  BE946_02675 (EmtA) [AQW05077.1]
  BE946_00970 [AQW04766.1]
  BE946_20725 [AQW08329.1]
  BE946_09565 [AQW06343.1]
  BE946_04435 [AQW05398.1]
  BE946_18625 [AQW07950.1]
GH23+CBM50+CBM50
  BE946_08315 [AQW06112.1]
GH24
  BE946_01935 [AQW04948.1]
GH25
  BE946_22995 [AQW08756.1]
GH31
  BE946_09395 [AQW06312.1]
  BE946_14170 [AQW07153.1]
GH32
  BE946_19765 [AQW08156.1]
GH33
  BE946_05895 [AQW05668.1]
GH37
  BE946_15055 (TreF) [AQW07305.1]
  BE946_02630 (TreA) [AQW05068.1]
GH38
  BE946_05595 [AQW05611.1]
GH63
  BE946_17395 [AQW07734.1]
GH65
  BE946_27270 [AQW09520.1]
GH73
  BE946_03495 [AQW05225.1]
GH77
  BE946_15645 [AQW07415.1]
GH102
  BE946_19575 [AQW08119.1]
GH103
  BE946_20145 [AQW08229.1]
GH104
  BE946_03065 [AQW05145.1]
GH127
  BE946_14635 [AQW07229.1]
GH186
  BE946_03670 (MdoG) [AQW09600.1]
  BE946_26970 (MdoD) [AQW09464.1]
GHnc
  BE946_14720 [AQW07246.1]
  BE946_01425 [AQW04848.1]
  BE946_00410 [AQW04671.1]
  BE946_19510 [AQW08110.1]
  BE946_03415 [AQW05209.1]
GT2
  BE946_23190 [AQW08792.1]
  BE946_23340 [AQW08819.1]
  BE946_22170 [AQW08600.1]
  BE946_03665 [AQW05257.1]
  BE946_23800 [AQW08896.1]
  BE946_03785 [AQW05278.1]
  BE946_23315 [AQW08814.1]
  BE946_14410 [AQW07200.1]
  BE946_14970 (BcsA) [AQW07290.1]
  BE946_23210 [AQW08796.1]
GT2+GT25
  BE946_08150 [AQW06081.1]
GT4
  BE946_23200 [AQW08794.1]
  BE946_23235 [AQW08801.1]
  BE946_14335 [AQW07185.1]
  BE946_23270 [AQW08807.1]
  BE946_23335 [AQW08818.1]
  BE946_14350 [AQW07188.1]
  BE946_23320 [AQW08815.1]
GT5
  BE946_15580 [AQW07403.1]
GT8
  BE946_14360 [AQW07190.1]
  BE946_14355 [AQW07189.1]
GT9
  BE946_14375 [AQW07193.1]
  BE946_14390 [AQW07196.1]
  BE946_14385 [AQW07195.1]
  BE946_14330 [AQW07184.1]
GT19
  BE946_08470 [AQW06137.1]
GT20
  BE946_24730 [AQW09057.1]
GT26
  BE946_13455 [AQW07031.1]
GT28
  BE946_09005 [AQW06236.1]
GT30
  BE946_14325 [AQW07183.1]
GT35
  BE946_15585 [AQW07404.1]
  BE946_15640 [AQW07414.1]
GT45
  BE946_18185 [AQW07880.1]
GT51
  BE946_08655 [AQW06172.1]
  BE946_20905 [AQW08363.1]
  BE946_16730 [AQW07612.1]
  BE946_15775 [AQW07437.1]
GT56
  BE946_13465 [AQW07033.1]
GT73
  BE946_14370 [AQW07192.1]
GT83
  BE946_22155 [AQW08597.1]
GT119
  BE946_09010 [AQW06237.1]
  BE946_06120 [AQW05705.1]
GT120
  BE946_13460 [AQW07032.1]
GT121
  BE946_14380 [AQW07194.1]
CE4+GH153
  BE946_03780 (PgaB) [AQW05277.1]
CE8
  BE946_05370 [AQW05574.1]
CE9
  BE946_05920 [AQW05673.1]
  BE946_17105 [AQW07681.1]
CE11
  BE946_08975 [AQW06230.1]
CEnc
  BE946_10050 [AQW06428.1]
CBM5+CBM5+CBM5+CBM5+CBM5+GH18
  BE946_16055 [AQW07491.1]
CBM34+GH13
  BE946_07265 [AQW05920.1]
CBM48+GH13
  BE946_15570 [AQW07401.1]
  BE946_15565 [AQW07400.1]
CBM50
  BE946_19205 [AQW08057.1]
  BE946_20345 [AQW08262.1]
  BE946_19920 (NlpD) [AQW08186.1]
  BE946_24930 [AQW09091.1]

The entry described above is Escherichia coli Ecol_AZ161.